WALNUT_00030418 targets
Juglans regia, PlantRegMap

Method: promoter scan with the factor's binding motif, no further support

Genes with the motif in their promoter (279):
WALNUT_00000100, WALNUT_00000485, WALNUT_00000486, WALNUT_00000554, WALNUT_00000683, WALNUT_00000718, WALNUT_00000755, WALNUT_00000925, WALNUT_00000944, WALNUT_00001232, WALNUT_00001309, WALNUT_00001339, WALNUT_00001592, WALNUT_00001794, WALNUT_00001824, WALNUT_00002080, WALNUT_00002157, WALNUT_00002192, WALNUT_00002406, WALNUT_00002486, WALNUT_00002592, WALNUT_00002672, WALNUT_00002779, WALNUT_00002903, WALNUT_00002924,
WALNUT_00002990, WALNUT_00003057, WALNUT_00003179, WALNUT_00003242, WALNUT_00003505, WALNUT_00003651, WALNUT_00003843, WALNUT_00004012, WALNUT_00004104, WALNUT_00004175, WALNUT_00004242, WALNUT_00004320, WALNUT_00004420, WALNUT_00004455, WALNUT_00004600, WALNUT_00004743, WALNUT_00004788, WALNUT_00004814, WALNUT_00004935, WALNUT_00005091, WALNUT_00005189, WALNUT_00005218, WALNUT_00005226, WALNUT_00005336, WALNUT_00005393,
WALNUT_00005596, WALNUT_00005717, WALNUT_00006008, WALNUT_00006189, WALNUT_00006251, WALNUT_00006362, WALNUT_00006461, WALNUT_00006482, WALNUT_00006538, WALNUT_00006581, WALNUT_00006635, WALNUT_00006645, WALNUT_00006921, WALNUT_00007203, WALNUT_00007427, WALNUT_00007510, WALNUT_00007579, WALNUT_00007596, WALNUT_00007734, WALNUT_00007840, WALNUT_00007966, WALNUT_00008082, WALNUT_00008146, WALNUT_00008151, WALNUT_00008172,
WALNUT_00008402, WALNUT_00008430, WALNUT_00008482, WALNUT_00008493, WALNUT_00008801, WALNUT_00008948, WALNUT_00008968, WALNUT_00008987, WALNUT_00009397, WALNUT_00009510, WALNUT_00009591, WALNUT_00009624, WALNUT_00009673, WALNUT_00009681, WALNUT_00009761, WALNUT_00009874, WALNUT_00009906, WALNUT_00009942, WALNUT_00010035, WALNUT_00010157, WALNUT_00010166, WALNUT_00010186, WALNUT_00010219, WALNUT_00010319, WALNUT_00010534,
WALNUT_00010535, WALNUT_00010589, WALNUT_00010893, WALNUT_00010938, WALNUT_00010997, WALNUT_00011141, WALNUT_00011143, WALNUT_00011281, WALNUT_00011317, WALNUT_00011373, WALNUT_00011463, WALNUT_00011545, WALNUT_00011576, WALNUT_00011659, WALNUT_00011691, WALNUT_00011719, WALNUT_00011786, WALNUT_00011861, WALNUT_00012251, WALNUT_00012271, WALNUT_00012373, WALNUT_00012424, WALNUT_00012576, WALNUT_00012740, WALNUT_00012884,
WALNUT_00012954, WALNUT_00012970, WALNUT_00013024, WALNUT_00013025, WALNUT_00013070, WALNUT_00013110, WALNUT_00013129, WALNUT_00013230, WALNUT_00013721, WALNUT_00013769, WALNUT_00013880, WALNUT_00013959, WALNUT_00013967, WALNUT_00014050, WALNUT_00014172, WALNUT_00014310, WALNUT_00014351, WALNUT_00014465, WALNUT_00014467, WALNUT_00014593, WALNUT_00014605, WALNUT_00014716, WALNUT_00014823, WALNUT_00014840, WALNUT_00014912,
WALNUT_00015043, WALNUT_00015048, WALNUT_00015156, WALNUT_00015241, WALNUT_00015722, WALNUT_00015723, WALNUT_00015729, WALNUT_00015862, WALNUT_00015989, WALNUT_00016133, WALNUT_00016207, WALNUT_00016502, WALNUT_00016647, WALNUT_00016700, WALNUT_00017071, WALNUT_00017176, WALNUT_00017293, WALNUT_00017352, WALNUT_00017680, WALNUT_00017814, WALNUT_00017824, WALNUT_00018103, WALNUT_00018333, WALNUT_00018646, WALNUT_00018746,
WALNUT_00018763, WALNUT_00018771, WALNUT_00018885, WALNUT_00018976, WALNUT_00019055, WALNUT_00019140, WALNUT_00019247, WALNUT_00020117, WALNUT_00020212, WALNUT_00020349, WALNUT_00020600, WALNUT_00020692, WALNUT_00020722, WALNUT_00020757, WALNUT_00020917, WALNUT_00020930, WALNUT_00021368, WALNUT_00021415, WALNUT_00021488, WALNUT_00021539, WALNUT_00021706, WALNUT_00021743, WALNUT_00021888, WALNUT_00022087, WALNUT_00022197,
WALNUT_00022212, WALNUT_00022226, WALNUT_00022426, WALNUT_00022428, WALNUT_00022430, WALNUT_00022438, WALNUT_00022523, WALNUT_00022659, WALNUT_00022749, WALNUT_00022806, WALNUT_00022918, WALNUT_00022927, WALNUT_00022945, WALNUT_00023094, WALNUT_00023107, WALNUT_00023216, WALNUT_00023259, WALNUT_00023344, WALNUT_00023488, WALNUT_00023600, WALNUT_00023738, WALNUT_00023782, WALNUT_00023839, WALNUT_00023854, WALNUT_00024131,
WALNUT_00024218, WALNUT_00024343, WALNUT_00024483, WALNUT_00024530, WALNUT_00024918, WALNUT_00025254, WALNUT_00025514, WALNUT_00025741, WALNUT_00025757, WALNUT_00025891, WALNUT_00025923, WALNUT_00025974, WALNUT_00025988, WALNUT_00026253, WALNUT_00026436, WALNUT_00026772, WALNUT_00026773, WALNUT_00027160, WALNUT_00027181, WALNUT_00027188, WALNUT_00027355, WALNUT_00027403, WALNUT_00027419, WALNUT_00027539, WALNUT_00027743,
WALNUT_00027825, WALNUT_00027959, WALNUT_00028099, WALNUT_00028306, WALNUT_00028353, WALNUT_00028449, WALNUT_00028654, WALNUT_00028656, WALNUT_00028844, WALNUT_00028947, WALNUT_00029144, WALNUT_00029499, WALNUT_00029797, WALNUT_00029849, WALNUT_00029888, WALNUT_00029977, WALNUT_00029987, WALNUT_00030330, WALNUT_00030737, WALNUT_00030840, WALNUT_00031200, WALNUT_00031615, WALNUT_00031672, WALNUT_00031714, WALNUT_00031881,
WALNUT_00031882, WALNUT_00031903, WALNUT_00032451, WALNUT_00032480
